MapMan bin: Amino acid metabolism > shikimate group amino acid biosynthesis > phenylalanine and tyrosine > chorismate mutase
Species: Beta vulgaris subsp. vulgaris
Database: MapMan bin assignment (MapMan store resource 534)
Identifier: 4.5.2.1
Parent bin: Amino acid metabolism > shikimate group amino acid biosynthesis > phenylalanine and tyrosine

Genes assigned to this bin (2):
- bv2_031500_rxmr
- bv2_040030_yrwh
